Organism: Ignavibacterium album JCM 16511. Proteins placed by automatic annotation (unreviewed entries).

Sub-pathway: menaquinol from 1,4-dihydroxy-2-naphthoate
Step 1 of 2: 1,4-dihydroxy-2-naphthoate polyprenyltransferase (EC 2.5.1.74). Genes: menA (IALB_1317, I0AJ70)
  an all-trans-polyprenyl diphosphate + 1,4-dihydroxy-2-naphthoate + H(+) = a 2-demethylmenaquinol + CO2 + diphosphate [RHEA:26478]
Step 2 of 2: demethylmenaquinone methyltransferase (EC 2.1.1.163). Genes: menG (IALB_2352, I0AM48)
  a 2-demethylmenaquinol + S-adenosyl-L-methionine = a menaquinol + S-adenosyl-L-homocysteine + H(+) [RHEA:42640]

Not placed at a step:
Member: o-succinylbenzoate synthase (EC 4.2.1.113). Genes: menC (IALB_2901, I0ANP7)
  (1R,6R)-6-hydroxy-2-succinyl-cyclohexa-2,4-diene-1-carboxylate = 2-succinylbenzoate + H2O [RHEA:10196]
Member: 2-succinyl-5-enolpyruvyl-6-hydroxy-3-cyclohexene-1-carboxylic-acid synthase (EC 2.2.1.9). Genes: menD (IALB_1320, I0AJ73)
  isochorismate + 2-oxoglutarate + H(+) = 5-enolpyruvoyl-6-hydroxy-2-succinyl-cyclohex-3-ene-1-carboxylate + CO2 [RHEA:25593]
Member: 2-succinyl-6-hydroxy-2,4-cyclohexadiene-1-carboxylate synthase (EC 4.2.99.20). Genes: menH (IALB_1319, I0AJ72)
  5-enolpyruvoyl-6-hydroxy-2-succinyl-cyclohex-3-ene-1-carboxylate = (1R,6R)-6-hydroxy-2-succinyl-cyclohexa-2,4-diene-1-carboxylate + pyruvate [RHEA:25597]
Member: 1,4-dihydroxy-2-naphthoyl-CoA synthase (EC 4.1.3.36). Genes: menB (IALB_1318, I0AJ71)
  2-succinylbenzoyl-CoA + H(+) = 1,4-dihydroxy-2-naphthoyl-CoA + H2O [RHEA:26562]

Pathway: menaquinone biosynthesis (quinol/quinone metabolism) in Ignavibacterium album JCM 16511.
